RNA processing > RNA 3'-end processing > snRNA maturation > DSP snRNA processing complex > component DSP2
Helianthus annuus, MapMan bin assignment (PLAZA 5.0)

Identifier: 16.3.2.1.2
Parent bin: RNA processing > RNA 3'-end processing > snRNA maturation > DSP snRNA processing complex

Genes assigned to this bin (2):
- HanXRQChr10g0319281
- HanXRQChr14g0432371
